A KEGG organism pathway
Organism: Podospora bellae-mahoneyi (Eukaryotes > Fungi > Ascomycetes > Sordariomycetes)
The steps and any description are KEGG's general ones. This genome's genes are matched to them by orthology.
Only part of this genome's gene assignments is listed here.

Reactions
- Dolichyl phosphate D-mannose + [Protein]-L-serine => (Man)1 (Ser/Thr)1. Dolichyl phosphate D-mannose + [Protein]-L-serine <=> Dolichyl phosphate + G13027 (R07620, EC 2.4.1.109). Catalysed by dolichyl-phosphate-mannose-protein mannosyltransferase: PMT4 (QC761_112480), PMT1 (QC761_120990), PMT2 (QC761_306880).

Name of this pathway: Mannose type O-glycan biosynthesis - Podospora bellae-mahoneyi
KEGG pathway pbel00515
Class: Metabolism > Glycan biosynthesis and metabolism
